Organism: Setaria italica
Source: MapMan bin assignment (PLAZA 5.0)

Genes assigned to this bin (5):
Seita.3G009600, Seita.9G339200, Seita.9G314200, Seita.9G551300, Seita.9G029000

MapMan bin: Phytohormone action > brassinosteroid > perception and signal transduction > receptor complex > signalling protein kinase (BSK)
Identifier: 11.3.2.1.4
Parent bin: Phytohormone action > brassinosteroid > perception and signal transduction > receptor complex
